One subsystem of EMBL GEMs Oligotropha carboxidovorans OM5, a genome-scale metabolic model of Oligotropha carboxidovorans OM5: 41 reactions and 45 genes.
The model file names no subsystems; reactions are grouped by the subsystem or pathway that their identifiers have in BiGG, VMH, KEGG or MetaCyc, so a group may be only a fragment of its pathway.

reaction | equation | compartment | EC | gene rule | PMID
5 Methylthio D ribose transport inout via proton symport | 5-Methylthio-D-ribose [extracellular space] + H+ [extracellular space] ⇌ 5-Methylthio-D-ribose [cytosol] + H+ [cytosol] | several | - | - | -
4 aminobenzoate extracellular to cytosol | 4-Aminobenzoate [extracellular space] ⇌ 4-Aminobenzoate [cytosol] | several | - | - | -
L-arabinose transport via proton symport | L-Arabinose [extracellular space] + H+ [extracellular space] ⇌ L-Arabinose [cytosol] + H+ [cytosol] | several | - | - | -
L asparagine reversible transport via proton symport | L-Asparagine [extracellular space] + H+ [extracellular space] ⇌ L-Asparagine [cytosol] + H+ [cytosol] | several | - | - | -
Cadmium transport out via ABC system | ATP [cytosol] + Cadmium [cytosol] + H2O [cytosol] → ADP [cytosol] + H+ [cytosol] + Phosphate [cytosol] + Cadmium [extracellular space] | several | 3.6.3.46 | WP_012564844.1 or WP_013913361.1 | -
Cadminum transport out via antiport | Cadmium [cytosol] + H+ [extracellular space] + Potassium [extracellular space] → H+ [cytosol] + Potassium [cytosol] + Cadmium [extracellular space] | several | - | WP_012563571.1 | -
Citrate transport in via Ni complex | Citrate [extracellular space] + H+ [extracellular space] + Nickel [extracellular space] → Citrate [cytosol] + H+ [cytosol] + Nickel [cytosol] | several | - | - | -
Chromate transport out via proton antiport | H+ [extracellular space] + Chromate [cytosol] → H+ [cytosol] + Chromate [extracellular space] | several | - | WP_012561408.1 | -
Iron (II) transport via ABC system | ATP [cytosol] + H2O [cytosol] + Fe2+ [extracellular space] → ADP [cytosol] + Fe2+ [cytosol] + H+ [cytosol] + Phosphate [cytosol] | several | - | WP_012561782.1 or WP_013912831.1 | -
Iron (III) transport via ABC system | ATP [cytosol] + H2O [cytosol] + Fe3+ [extracellular space] → ADP [cytosol] + Fe3+ [cytosol] + H+ [cytosol] + Phosphate [cytosol] | several | 3.6.3.30 | WP_013912831.1 or (WP_012561740.1 and WP_012562054.1 and WP_012562218.1) or (WP_012561740.1 and WP_012562054.1 and WP_013913424.1) or (WP_012561740.1 and WP_012562218.1 and WP_012562219.1) or (WP_012561740.1 and WP_012562219.1 and WP_013913424.1) | -
Iron  III  dicitrate transport via ABC system | ATP [cytosol] + H2O [cytosol] + 2 Citrate [extracellular space] + Fe3+ [extracellular space] → ADP [cytosol] + 2 Citrate [cytosol] + Fe3+ [cytosol] + H+ [cytosol] + Phosphate [cytosol] | several | - | WP_013912871.1 | -
D-fructose transport via PEP:Pyr PTS | Phosphoenolpyruvate [cytosol] + D-Fructose [extracellular space] → D-Fructose 1-phosphate [cytosol] + Pyruvate [cytosol] | several | - | WP_012561638.1 or (WP_012561638.1 and WP_012564704.1 and WP_013912779.1) | -
Glycine transport via ABC system | ATP [cytosol] + H2O [cytosol] + Glycine [periplasm] → ADP [cytosol] + Glycine [cytosol] + H+ [cytosol] + Phosphate [cytosol] | several | - | WP_012563200.1 and WP_012563201.1 and WP_012563202.1 and WP_012563203.1 | -
Glycine betaine transport via proton symport, reversible | Glycine betaine [extracellular space] + H+ [extracellular space] ⇌ Glycine betaine [cytosol] + H+ [cytosol] | several | - | - | -
Hexadecanoate transport via proton symport | H+ [periplasm] + Hexadecanoate (n-C16:0) [periplasm] → H+ [cytosol] + Hexadecanoate (n-C16:0) [cytosol] | several | - | WP_012561909.1 | -
Hexanesulfonate transport via ABC system | ATP [cytosol] + H2O [cytosol] + Hexanesulfonate [extracellular space] → ADP [cytosol] + H+ [cytosol] + Phosphate [cytosol] + Hexanesulfonate [cytosol] | several | - | - | -
Mercury transport | Hg2+ [extracellular space] ⇌ Hg2+ [cytosol] | several | - | - | -
Ydroxyphenylacetate transport in via proton symporter | H+ [extracellular space] + 4-Hydroxyphenylacetate [extracellular space] ⇌ H+ [cytosol] + 4-Hydroxyphenylacetate [cytosol] | several | - | WP_012563021.1 | -
Inosine transport in via proton symport | H+ [extracellular space] + Inosine [extracellular space] → H+ [cytosol] + Inosine [cytosol] | several | - | - | -
Potassium ABC transporter | ATP [cytosol] + H2O [cytosol] + Potassium [extracellular space] → ADP [cytosol] + H+ [cytosol] + Potassium [cytosol] + Phosphate [cytosol] | several | 3.6.3.12 | WP_012561355.1 and WP_012561356.1 and WP_012561357.1 | -
L-leucine transport via ABC system | ATP [cytosol] + H2O [cytosol] + L-Leucine [extracellular space] → ADP [cytosol] + H+ [cytosol] + L-Leucine [cytosol] + Phosphate [cytosol] | several | - | WP_012562066.1 and WP_012562639.1 and WP_012562640.1 and WP_012562641.1 and WP_012564626.1 | -
D malate transport in via proton symport | H+ [extracellular space] + D-Malate [extracellular space] → H+ [cytosol] + D-Malate [cytosol] | several | - | - | -
MALTHPabc | ATP [cytosol] + H2O [cytosol] + Maltoheptaose [extracellular space] → ADP [cytosol] + H+ [cytosol] + Maltoheptaose [cytosol] + Phosphate [cytosol] | several | - | - | -
D-mannose transport via PEP:Pyr PTS | Phosphoenolpyruvate [cytosol] + D-Mannose [extracellular space] → D-Mannose 6-phosphate [cytosol] + Pyruvate [cytosol] | several | - | WP_012561360.1 and WP_012564704.1 and WP_013912779.1 | -
Magnesium transport in/out via permease (no H+) | Magnesium [extracellular space] → Magnesium [cytosol] | several | - | WP_012564433.1 | -
Manganese transport in via proton symport | H+ [extracellular space] + Mn2+ [extracellular space] → H+ [cytosol] + Mn2+ [cytosol] | several | - | WP_012563002.1 | -
O-antigen unit (O5) translocase | H+ [periplasm] + Undecaprenyl diphosphate galactose-rhamnose-mannose-abequose-acetyl [cytosol] → H+ [cytosol] + Undecaprenyl diphosphate galactose-rhamnose-mannose-abequose-acetyl [periplasm] | several | - | - | -
O-antigen unit (O5) translocase | Undecaprenyl diphosphate galactose-rhamnose-mannose-abequose-acetyl [periplasm] → Undecaprenyl diphosphate galactose-rhamnose-mannose-abequose-acetyl [extracellular space] | several | - | - | -
Pdima translocase | Phthiocerol dimycocerosate A (Mtb) [cytosol] → Phthiocerol dimycocerosate A (Mtb) [extracellular space] | several | - | - | -
Phosphate transport via ABC system | ATP [cytosol] + H2O [cytosol] + Phosphate [extracellular space] → ADP [cytosol] + H+ [cytosol] + 2 Phosphate [cytosol] | several | 3.6.3.27 | WP_012561820.1 and WP_012561822.1 and WP_012561823.1 and WP_041559546.1 | -
Putrescine transport via ABC system | ATP [cytosol] + H2O [cytosol] + Putrescine [extracellular space] → ADP [cytosol] + H+ [cytosol] + Phosphate [cytosol] + Putrescine [cytosol] | several | 3.6.3.31 | WP_012562276.1 and WP_012562277.1 and WP_012562278.1 and WP_012563642.1 | -
Agmatine/putrescine antiporter (periplasm) | Putrescine [cytosol] + Agmatine [periplasm] ⇌ Agmatine [cytosol] + Putrescine [periplasm] | several | - | WP_012564211.1 | -
Sulfate transport in via proton symport | H+ [extracellular space] + Sulfate [extracellular space] → H+ [cytosol] + Sulfate [cytosol] | several | - | WP_012564300.1 | -
Sulfur diffusion | Sulfur [extracellular space] ⇌ Sulfur [cytosol] | several | - | none (spontaneous) | -
Tartrate/succinate antiporter | Succinate [cytosol] + L-tartrate [extracellular space] ⇌ L-tartrate [cytosol] + Succinate [extracellular space] | several | - | WP_012563021.1 | -
UMP transport in via proton symport | H+ [extracellular space] + UMP [extracellular space] ⇌ H+ [cytosol] + UMP [cytosol] | several | - | - | -
Urate permease | H+ [extracellular space] + Urate [extracellular space] ⇌ H+ [cytosol] + Urate [cytosol] | several | - | - | -
Citrate transport in via Zn complex | Citrate [extracellular space] + H+ [extracellular space] + Zinc [extracellular space] → Citrate [cytosol] + H+ [cytosol] + Zinc [cytosol] | several | - | - | -
Zinc transport out via antiport | Zinc [cytosol] + H+ [extracellular space] + Potassium [extracellular space] → H+ [cytosol] + Potassium [cytosol] + Zinc [extracellular space] | several | - | WP_012563571.1 | -
Copper transport via ABC system | ATP [cytosol] + H2O [cytosol] + Cu2+ [extracellular space] → ADP [cytosol] + Cu2+ [cytosol] + H+ [cytosol] + Phosphate [cytosol] | several | 3.6.3.4 | WP_013912894.1 | -
Copper export via ATPase | ATP [cytosol] + Cu2+ [cytosol] + H2O [cytosol] → ADP [cytosol] + H+ [cytosol] + Phosphate [cytosol] + Cu2+ [extracellular space] | several | 3.6.3.4 | WP_012564647.1 or WP_013912894.1 or WP_013913444.1 | -

Genes: WP_012564211.1, WP_012564844.1, WP_013913361.1, WP_012563571.1, WP_012561408.1, WP_013912894.1, WP_012564647.1, WP_013913444.1, WP_012561782.1, WP_013912831.1, WP_012561740.1, WP_012562054.1, WP_012562218.1, WP_013913424.1, WP_012562219.1, WP_013912871.1, WP_012561638.1, WP_012564704.1, WP_013912779.1, WP_012563200.1, WP_012563201.1, WP_012563202.1, WP_012563203.1, WP_012561909.1, WP_012563021.1, WP_012561355.1, WP_012561356.1, WP_012561357.1, WP_012562066.1, WP_012562639.1, WP_012562640.1, WP_012562641.1, WP_012564626.1, WP_012561360.1, WP_012564433.1, WP_012563002.1, WP_012561820.1, WP_012561822.1, WP_012561823.1, WP_041559546.1, WP_012562276.1, WP_012562277.1, WP_012562278.1, WP_012563642.1, WP_012564300.1

Subsystem: Transport